L-phenylalanine degradation in Tsukamurella sputi

Class: Amino-acid degradation. Proteins placed by automatic annotation (unreviewed entries).

Other members. Genes: fahA (FK268_10595, A0A5C5RN35)
